AMP biosynthesis via salvage pathway in Flavobacterium sangjuense

Class: Purine metabolism. Proteins placed by automatic annotation (unreviewed entries).

Sub-pathway: AMP from ADP
Step 1 of 1: adenylate kinase (EC 2.7.4.3). Genes: adk (GS03_01162, A0A4V1CBZ1)
  AMP + ATP = 2 ADP [RHEA:12973]
